Organism: Cicer arietinum
Source: PlantRegMap
Method: promoter scan with the factor's binding motif, no further support

Genes with the motif in their promoter (1539):
LOC101488218, LOC101488281, LOC101488296, LOC101488312, LOC101488315, LOC101488343, LOC101488356, LOC101488373, LOC101488395, LOC101488396, LOC101488447, LOC101488513, LOC101488517, LOC101488526, LOC101488541, LOC101488580, LOC101488605, LOC101488617, LOC101488621, LOC101488636, LOC101488640, LOC101488688, LOC101488705, LOC101488713, LOC101488730,
LOC101488736, LOC101488784, LOC101488793, LOC101488803, LOC101488813, LOC101488843, LOC101488848, LOC101488863, LOC101488919, LOC101488930, LOC101488938, LOC101488972, LOC101488984, LOC101488987, LOC101488997, LOC101489007, LOC101489017, LOC101489029, LOC101489037, LOC101489057, LOC101489092, LOC101489155, LOC101489223, LOC101489226, LOC101489260,
LOC101489261, LOC101489284, LOC101489285, LOC101489309, LOC101489319, LOC101489332, LOC101489430, LOC101489566, LOC101489572, LOC101489578, LOC101489601, LOC101489654, LOC101489723, LOC101489870, LOC101489872, LOC101489884, LOC101489891, LOC101489902, LOC101489965, LOC101489967, LOC101489974, LOC101490010, LOC101490039, LOC101490054, LOC101490077,
LOC101490078, LOC101490093, LOC101490106, LOC101490114, LOC101490117, LOC101490193, LOC101490244, LOC101490258, LOC101490259, LOC101490270, LOC101490278, LOC101490286, LOC101490361, LOC101490414, LOC101490416, LOC101490420, LOC101490431, LOC101490466, LOC101490469, LOC101490476, LOC101490507, LOC101490543, LOC101490610, LOC101490615, LOC101490624,
LOC101490641, LOC101490666, LOC101490684, LOC101490688, LOC101490714, LOC101490725, LOC101490746, LOC101490748, LOC101490766, LOC101490793, LOC101490797, LOC101490804, LOC101490809, LOC101490810, LOC101490831, LOC101490897, LOC101490910, LOC101490929, LOC101490978, LOC101490987, LOC101491007, LOC101491036, LOC101491041, LOC101491076, LOC101491078,
LOC101491079, LOC101491096, LOC101491122, LOC101491133, LOC101491189, LOC101491208, LOC101491243, LOC101491300, LOC101491324, LOC101491335, LOC101491392, LOC101491396, LOC101491422, LOC101491485, LOC101491486, LOC101491518, LOC101491531, LOC101491533, LOC101491559, LOC101491568, LOC101491574, LOC101491599, LOC101491651, LOC101491676, LOC101491677,
LOC101491690, LOC101491706, LOC101491794, LOC101491807, LOC101491870, LOC101491887, LOC101491893, LOC101491911, LOC101491912, LOC101491923, LOC101491965, LOC101491972, LOC101491975, LOC101491987, LOC101491994, LOC101491995, LOC101492048, LOC101492052, LOC101492079, LOC101492114, LOC101492168, LOC101492187, LOC101492188, LOC101492199, LOC101492212,
LOC101492218, LOC101492219, LOC101492221, LOC101492226, LOC101492264, LOC101492265, LOC101492273, LOC101492343, LOC101492360, LOC101492389, LOC101492399, LOC101492406, LOC101492411, LOC101492442, LOC101492470, LOC101492477, LOC101492493, LOC101492516, LOC101492527, LOC101492539, LOC101492545, LOC101492556, LOC101492604, LOC101492617, LOC101492628,
LOC101492669, LOC101492678, LOC101492687, LOC101492698, LOC101492706, LOC101492734, LOC101492745, LOC101492761, LOC101492768, LOC101492788, LOC101492807, LOC101492838, LOC101492877, LOC101492882, LOC101492910, LOC101492966, LOC101492988, LOC101493008, LOC101493015, LOC101493040, LOC101493047, LOC101493052, LOC101493054, LOC101493087, LOC101493117,
LOC101493124, LOC101493125, LOC101493166, LOC101493200, LOC101493239, LOC101493252, LOC101493284, LOC101493317, LOC101493321, LOC101493337, LOC101493356, LOC101493359, LOC101493386, LOC101493394, LOC101493398, LOC101493420, LOC101493431, LOC101493451, LOC101493456, LOC101493458, LOC101493479, LOC101493506, LOC101493519, LOC101493524, LOC101493533,
LOC101493534, LOC101493553, LOC101493594, LOC101493603, LOC101493618, LOC101493633, LOC101493649, LOC101493697, LOC101493705, LOC101493707, LOC101493718, LOC101493741, LOC101493787, LOC101493817, LOC101493822, LOC101493825, LOC101493843, LOC101493851, LOC101493872, LOC101493881, LOC101493941, LOC101493945, LOC101493947, LOC101493973, LOC101494040,
LOC101494045, LOC101494069, LOC101494072, LOC101494101, LOC101494111, LOC101494124, LOC101494127, LOC101494131, LOC101494144, LOC101494159, LOC101494208, LOC101494210, LOC101494213, LOC101494219, LOC101494225, LOC101494267, LOC101494282, LOC101494283, LOC101494287, LOC101494300, LOC101494334, LOC101494365, LOC101494396, LOC101494399, LOC101494433,
LOC101494498, LOC101494521, LOC101494529, LOC101494561, LOC101494567, LOC101494573, LOC101494615, LOC101494639, LOC101494706, LOC101494741, LOC101494749, LOC101494756, LOC101494816, LOC101494840, LOC101494857, LOC101494863, LOC101494870, LOC101494873, LOC101494895, LOC101494909, LOC101494914, LOC101494929, LOC101494959, LOC101494968, LOC101494989,
LOC101495004, LOC101495018, LOC101495038, LOC101495083, LOC101495117, LOC101495133, LOC101495149, LOC101495248, LOC101495271, LOC101495286, LOC101495307, LOC101495311, LOC101495330, LOC101495350, LOC101495359, LOC101495373, LOC101495433, LOC101495434, LOC101495457, LOC101495469, LOC101495473, LOC101495501, LOC101495503, LOC101495519, LOC101495529,
LOC101495535, LOC101495551, LOC101495557, LOC101495616, LOC101495659, LOC101495663, LOC101495690, LOC101495697, LOC101495730, LOC101495741, LOC101495760, LOC101495772, LOC101495777, LOC101495809, LOC101495823, LOC101495831, LOC101495864, LOC101495866, LOC101495881, LOC101495910, LOC101495918, LOC101495932, LOC101495974, LOC101495988, LOC101496004,
LOC101496034, LOC101496084, LOC101496105, LOC101496143, LOC101496145, LOC101496148, LOC101496156, LOC101496161, LOC101496181, LOC101496184, LOC101496191, LOC101496214, LOC101496218, LOC101496235, LOC101496247, LOC101496262, LOC101496274, LOC101496287, LOC101496290, LOC101496313, LOC101496316, LOC101496445, LOC101496446, LOC101496454, LOC101496476,
LOC101496501, LOC101496511, LOC101496533, LOC101496539, LOC101496540, LOC101496551, LOC101496572, LOC101496606, LOC101496628, LOC101496645, LOC101496652, LOC101496664, LOC101496673, LOC101496676, LOC101496685, LOC101496712, LOC101496720, LOC101496749, LOC101496766, LOC101496798, LOC101496820, LOC101496823, LOC101496827, LOC101496845, LOC101496864,
LOC101496881, LOC101496922, LOC101496985, LOC101496995, LOC101497001, LOC101497034, LOC101497064, LOC101497087, LOC101497125, LOC101497139, LOC101497141, LOC101497169, LOC101497178, LOC101497185, LOC101497186, LOC101497190, LOC101497191, LOC101497214, LOC101497229, LOC101497235, LOC101497243, LOC101497265, LOC101497303, LOC101497309, LOC101497387,
LOC101497395, LOC101497399, LOC101497409, LOC101497420, LOC101497426, LOC101497507, LOC101497526, LOC101497540, LOC101497561, LOC101497569, LOC101497570, LOC101497581, LOC101497587, LOC101497601, LOC101497637, LOC101497658, LOC101497667, LOC101497747, LOC101497787, LOC101497809, LOC101497822, LOC101497864, LOC101497914, LOC101497954, LOC101497996,
LOC101498015, LOC101498016, LOC101498021, LOC101498059, LOC101498065, LOC101498081, LOC101498084, LOC101498091, LOC101498103, LOC101498113, LOC101498128, LOC101498132, LOC101498139, LOC101498193, LOC101498232, LOC101498256, LOC101498272, LOC101498307, LOC101498322, LOC101498364, LOC101498370, LOC101498377, LOC101498401, LOC101498420, LOC101498435,
LOC101498441, LOC101498462, LOC101498479, LOC101498565, LOC101498581, LOC101498650, LOC101498654, LOC101498670, LOC101498695, LOC101498724, LOC101498791, LOC101498792, LOC101498801, LOC101498844, LOC101498886, LOC101498934, LOC101499010, LOC101499023, LOC101499030, LOC101499046, LOC101499063, LOC101499095, LOC101499105, LOC101499111, LOC101499114,
LOC101499136, LOC101499171, LOC101499189, LOC101499202, LOC101499204, LOC101499246, LOC101499260, LOC101499267, LOC101499321, LOC101499328, LOC101499337, LOC101499355, LOC101499361, LOC101499381, LOC101499390, LOC101499469, LOC101499482, LOC101499485, LOC101499488, LOC101499489, LOC101499515, LOC101499517, LOC101499575, LOC101499615, LOC101499683,
LOC101499687, LOC101499692, LOC101499697, LOC101499714, LOC101499742, LOC101499745, LOC101499764, LOC101499797, LOC101499801, LOC101499838, LOC101499865, LOC101499887, LOC101500002, LOC101500049, LOC101500070, LOC101500077, LOC101500118, LOC101500120, LOC101500125, LOC101500147, LOC101500149, LOC101500176, LOC101500184, LOC101500195, LOC101500197,
LOC101500244, LOC101500268, LOC101500271, LOC101500292, LOC101500298, LOC101500316, LOC101500344, LOC101500348, LOC101500351, LOC101500365, LOC101500375, LOC101500397, LOC101500479, LOC101500486, LOC101500536, LOC101500569, LOC101500577, LOC101500579, LOC101500615, LOC101500678, LOC101500693, LOC101500721, LOC101500737, LOC101500748, LOC101500785,
LOC101500789, LOC101500797, LOC101500824, LOC101500859, LOC101500879, LOC101500935, LOC101500968, LOC101500988, LOC101501082, LOC101501084, LOC101501108, LOC101501143, LOC101501181, LOC101501193, LOC101501222, LOC101501240, LOC101501241, LOC101501251, LOC101501296, LOC101501298, LOC101501345, LOC101501373, LOC101501421, LOC101501432, LOC101501483,
LOC101501514, LOC101501515, LOC101501560, LOC101501570, LOC101501597, LOC101501606, LOC101501650, LOC101501657, LOC101501684, LOC101501722, LOC101501729, LOC101501730, LOC101501733, LOC101501747, LOC101501751, LOC101501881, LOC101501925, LOC101501928, LOC101501929, LOC101501943, LOC101501979, LOC101501984, LOC101501991, LOC101501995, LOC101502000,
LOC101502012, LOC101502058, LOC101502064, LOC101502126, LOC101502140, LOC101502175, LOC101502184, LOC101502195, LOC101502214, LOC101502261, LOC101502263, LOC101502279, LOC101502380, LOC101502401, LOC101502421, LOC101502525, LOC101502542, LOC101502547, LOC101502607, LOC101502620, LOC101502631, LOC101502632, LOC101502673, LOC101502682, LOC101502693,
LOC101502723, LOC101502773, LOC101502777, LOC101502816, LOC101502831, LOC101502892, LOC101502953, LOC101502957, LOC101502967, LOC101502981, LOC101502991, LOC101502995, LOC101503021, LOC101503051, LOC101503053, LOC101503056, LOC101503071, LOC101503096, LOC101503113, LOC101503122, LOC101503131, LOC101503135, LOC101503153, LOC101503158, LOC101503174,
LOC101503191, LOC101503210, LOC101503212, LOC101503222, LOC101503240, LOC101503246, LOC101503254, LOC101503260, LOC101503264, LOC101503276, LOC101503280, LOC101503282, LOC101503286, LOC101503306, LOC101503316, LOC101503337, LOC101503340, LOC101503350, LOC101503380, LOC101503401, LOC101503410, LOC101503423, LOC101503434, LOC101503474, LOC101503478,
LOC101503483, LOC101503489, LOC101503506, LOC101503569, LOC101503607, LOC101503608, LOC101503619, LOC101503626, LOC101503654, LOC101503659, LOC101503673, LOC101503697, LOC101503710, LOC101503780, LOC101503794, LOC101503801, LOC101503818, LOC101503825, LOC101503830, LOC101503837, LOC101503862, LOC101503872, LOC101503875, LOC101503927, LOC101503940,
LOC101503993, LOC101503998, LOC101504011, LOC101504024, LOC101504029, LOC101504057, LOC101504114, LOC101504128, LOC101504135, LOC101504189, LOC101504199, LOC101504233, LOC101504278, LOC101504301, LOC101504350, LOC101504352, LOC101504383, LOC101504436, LOC101504437, LOC101504469, LOC101504481, LOC101504499, LOC101504516, LOC101504517, LOC101504536,
LOC101504625, LOC101504647, LOC101504733, LOC101504759, LOC101504793, LOC101504801, LOC101504811, LOC101504821, LOC101504847, LOC101504849, LOC101504864, LOC101504873, LOC101504886, LOC101504903, LOC101504910, LOC101504924, LOC101504944, LOC101504954, LOC101504987, LOC101505037, LOC101505084, LOC101505092, LOC101505096, LOC101505146, LOC101505159,
LOC101505163, LOC101505174, LOC101505180, LOC101505206, LOC101505217, LOC101505218, LOC101505221, LOC101505228, LOC101505251, LOC101505259, LOC101505311, LOC101505313, LOC101505323, LOC101505379, LOC101505399, LOC101505442, LOC101505507, LOC101505521, LOC101505534, LOC101505563, LOC101505571, LOC101505587, LOC101505615, LOC101505621, LOC101505629,
LOC101505657, LOC101505659, LOC101505683, LOC101505698, LOC101505703, LOC101505711, LOC101505715, LOC101505744, LOC101505770, LOC101505774, LOC101505812, LOC101505835, LOC101505841, LOC101505879, LOC101505889, LOC101505890, LOC101505901, LOC101505906, LOC101505911, LOC101505942, LOC101505943, LOC101505974, LOC101505995, LOC101506009, LOC101506055,
LOC101506058, LOC101506069, LOC101506085, LOC101506149, LOC101506152, LOC101506165, LOC101506177, LOC101506179, LOC101506180, LOC101506216, LOC101506249, LOC101506255, LOC101506260, LOC101506277, LOC101506284, LOC101506295, LOC101506296, LOC101506384, LOC101506393, LOC101506401, LOC101506429, LOC101506493, LOC101506509, LOC101506512, LOC101506520,
LOC101506544, LOC101506549, LOC101506554, LOC101506627, LOC101506630, LOC101506639, LOC101506689, LOC101506700, LOC101506752, LOC101506801, LOC101506803, LOC101506816, LOC101506825, LOC101506838, LOC101506844, LOC101506847, LOC101506856, LOC101506901, LOC101506909, LOC101506927, LOC101506942, LOC101506989, LOC101506995, LOC101507039, LOC101507085,
LOC101507112, LOC101507133, LOC101507153, LOC101507163, LOC101507177, LOC101507188, LOC101507228, LOC101507230, LOC101507247, LOC101507248, LOC101507263, LOC101507269, LOC101507300, LOC101507308, LOC101507330, LOC101507375, LOC101507376, LOC101507440, LOC101507447, LOC101507469, LOC101507473, LOC101507516, LOC101507536, LOC101507542, LOC101507547,
LOC101507563, LOC101507569, LOC101507583, LOC101507589, LOC101507617, LOC101507650, LOC101507656, LOC101507696, LOC101507710, LOC101507733, LOC101507754, LOC101507770, LOC101507781, LOC101507844, LOC101507847, LOC101507857, LOC101507863, LOC101507882, LOC101507883, LOC101507890, LOC101507907, LOC101507927, LOC101507941, LOC101507959, LOC101507965,
LOC101507990, LOC101508016, LOC101508050, LOC101508122, LOC101508124, LOC101508129, LOC101508130, LOC101508131, LOC101508201, LOC101508204, LOC101508225, LOC101508255, LOC101508260, LOC101508264, LOC101508271, LOC101508273, LOC101508274, LOC101508281, LOC101508307, LOC101508315, LOC101508328, LOC101508349, LOC101508351, LOC101508428, LOC101508439,
LOC101508447, LOC101508450, LOC101508455, LOC101508503, LOC101508509, LOC101508524, LOC101508527, LOC101508623, LOC101508624, LOC101508629, LOC101508635, LOC101508667, LOC101508671, LOC101508677, LOC101508690, LOC101508702, LOC101508703, LOC101508780, LOC101508838, LOC101508885, LOC101508917, LOC101508929, LOC101508950, LOC101508977, LOC101508978,
LOC101508993, LOC101509003, LOC101509019, LOC101509051, LOC101509083, LOC101509086, LOC101509091, LOC101509105, LOC101509115, LOC101509116, LOC101509122, LOC101509161, LOC101509185, LOC101509241, LOC101509243, LOC101509249, LOC101509265, LOC101509273, LOC101509279, LOC101509291, LOC101509298, LOC101509312, LOC101509323, LOC101509341, LOC101509342,
LOC101509345, LOC101509389, LOC101509437, LOC101509456, LOC101509459, LOC101509514, LOC101509519, LOC101509522, LOC101509534, LOC101509565, LOC101509567, LOC101509573, LOC101509583, LOC101509586, LOC101509602, LOC101509637, LOC101509652, LOC101509654, LOC101509661, LOC101509668, LOC101509679, LOC101509683, LOC101509717, LOC101509731, LOC101509737,
LOC101509755, LOC101509761, LOC101509769, LOC101509779, LOC101509790, LOC101509823, LOC101509829, LOC101509833, LOC101509846, LOC101509870, LOC101509873, LOC101509962, LOC101509963, LOC101509970, LOC101509971, LOC101509985, LOC101509987, LOC101509988, LOC101510000, LOC101510007, LOC101510013, LOC101510073, LOC101510074, LOC101510083, LOC101510085,
LOC101510136, LOC101510145, LOC101510149, LOC101510150, LOC101510156, LOC101510222, LOC101510237, LOC101510247, LOC101510268, LOC101510269, LOC101510277, LOC101510294, LOC101510307, LOC101510331, LOC101510351, LOC101510355, LOC101510359, LOC101510361, LOC101510380, LOC101510449, LOC101510468, LOC101510523, LOC101510535, LOC101510550, LOC101510599,
LOC101510600, LOC101510605, LOC101510610, LOC101510632, LOC101510699, LOC101510709, LOC101510719, LOC101510722, LOC101510724, LOC101510737, LOC101510746, LOC101510766, LOC101510826, LOC101510835, LOC101510836, LOC101510908, LOC101510922, LOC101510972, LOC101510985, LOC101510994, LOC101511007, LOC101511025, LOC101511047, LOC101511057, LOC101511080,
LOC101511090, LOC101511131, LOC101511175, LOC101511180, LOC101511186, LOC101511192, LOC101511205, LOC101511245, LOC101511284, LOC101511294, LOC101511299, LOC101511306, LOC101511336, LOC101511338, LOC101511350, LOC101511381, LOC101511390, LOC101511405, LOC101511408, LOC101511432, LOC101511437, LOC101511465, LOC101511498, LOC101511499, LOC101511507,
LOC101511529, LOC101511538, LOC101511554, LOC101511571, LOC101511592, LOC101511609, LOC101511621, LOC101511674, LOC101511675, LOC101511677, LOC101511706, LOC101511727, LOC101511816, LOC101511817, LOC101511829, LOC101511841, LOC101511851, LOC101511865, LOC101511869, LOC101511891, LOC101511893, LOC101511907, LOC101511910, LOC101511957, LOC101511966,
LOC101511967, LOC101511998, LOC101511999, LOC101512007, LOC101512020, LOC101512029, LOC101512064, LOC101512077, LOC101512082, LOC101512091, LOC101512198, LOC101512207, LOC101512215, LOC101512229, LOC101512249, LOC101512257, LOC101512260, LOC101512277, LOC101512282, LOC101512286, LOC101512307, LOC101512329, LOC101512346, LOC101512444, LOC101512446,
LOC101512454, LOC101512455, LOC101512484, LOC101512517, LOC101512522, LOC101512559, LOC101512602, LOC101512635, LOC101512638, LOC101512654, LOC101512668, LOC101512683, LOC101512771, LOC101512787, LOC101512844, LOC101512914, LOC101512941, LOC101512960, LOC101512971, LOC101512987, LOC101512990, LOC101513038, LOC101513046, LOC101513050, LOC101513063,
LOC101513104, LOC101513149, LOC101513163, LOC101513164, LOC101513191, LOC101513198, LOC101513212, LOC101513233, LOC101513308, LOC101513329, LOC101513339, LOC101513361, LOC101513362, LOC101513401, LOC101513404, LOC101513427, LOC101513436, LOC101513453, LOC101513454, LOC101513475, LOC101513480, LOC101513488, LOC101513569, LOC101513574, LOC101513578,
LOC101513585, LOC101513592, LOC101513599, LOC101513608, LOC101513620, LOC101513628, LOC101513633, LOC101513653, LOC101513681, LOC101513684, LOC101513697, LOC101513699, LOC101513710, LOC101513712, LOC101513723, LOC101513728, LOC101513771, LOC101513795, LOC101513798, LOC101513821, LOC101513822, LOC101513839, LOC101513842, LOC101513863, LOC101513879,
LOC101513896, LOC101513944, LOC101513954, LOC101513965, LOC101513974, LOC101513986, LOC101514047, LOC101514064, LOC101514072, LOC101514076, LOC101514100, LOC101514107, LOC101514139, LOC101514175, LOC101514207, LOC101514250, LOC101514288, LOC101514320, LOC101514346, LOC101514353, LOC101514355, LOC101514389, LOC101514492, LOC101514532, LOC101514546,
LOC101514552, LOC101514595, LOC101514620, LOC101514622, LOC101514634, LOC101514637, LOC101514644, LOC101514669, LOC101514704, LOC101514706, LOC101514722, LOC101514724, LOC101514768, LOC101514775, LOC101514792, LOC101514836, LOC101514845, LOC101514894, LOC101514897, LOC101514911, LOC101514998, LOC101515002, LOC101515009, LOC101515030, LOC101515054,
LOC101515075, LOC101515084, LOC101515087, LOC101515088, LOC101515105, LOC101515137, LOC101515163, LOC101515165, LOC101515208, LOC101515217, LOC101515246, LOC101515254, LOC101515306, LOC101515315, LOC101515318, LOC101515328, LOC101515368, LOC101515397, LOC101515413, LOC101515424, LOC101515432, LOC101515441, LOC101515466, LOC101515467, LOC101515487,
LOC101515501, LOC101515505, LOC101515508, LOC101515533, LOC101515547, LOC101515549, LOC101515561, LOC101515580, LOC101515595, LOC101515601, LOC101515660, LOC101515667, LOC101515673, LOC101515698, LOC101515726, LOC101515756, LOC101515774, LOC105851046, LOC105851060, LOC105851074, LOC105851077, LOC105851079, LOC105851088, LOC105851092, LOC105851096,
LOC105851106, LOC105851110, LOC105851120, LOC105851121, LOC105851147, LOC105851169, LOC105851190, LOC105851217, LOC105851223, LOC105851233, LOC105851234, LOC105851235, LOC105851238, LOC105851248, LOC105851272, LOC105851274, LOC105851275, LOC105851285, LOC105851298, LOC105851324, LOC105851360, LOC105851369, LOC105851401, LOC105851407, LOC105851421,
LOC105851422, LOC105851439, LOC105851440, LOC105851443, LOC105851488, LOC105851506, LOC105851515, LOC105851536, LOC105851555, LOC105851559, LOC105851562, LOC105851567, LOC105851570, LOC105851597, LOC105851599, LOC105851600, LOC105851689, LOC105851710, LOC105851713, LOC105851740, LOC105851755, LOC105851762, LOC105851766, LOC105851775, LOC105851790,
LOC105851811, LOC105851826, LOC105851833, LOC105851869, LOC105851874, LOC105851891, LOC105851896, LOC105851901, LOC105851962, LOC105851992, LOC105851999, LOC105852004, LOC105852017, LOC105852018, LOC105852028, LOC105852034, LOC105852041, LOC105852066, LOC105852079, LOC105852095, LOC105852099, LOC105852103, LOC105852127, LOC105852140, LOC105852157,
LOC105852160, LOC105852180, LOC105852197, LOC105852218, LOC105852221, LOC105852237, LOC105852242, LOC105852262, LOC105852287, LOC105852309, LOC105852317, LOC105852327, LOC105852330, LOC105852334, LOC105852351, LOC105852353, LOC105852357, LOC105852368, LOC105852370, LOC105852380, LOC105852382, LOC105852392, LOC105852411, LOC105852429, LOC105852432,
LOC105852437, LOC105852438, LOC105852459, LOC105852475, LOC105852481, LOC105852488, LOC105852495, LOC105852500, LOC105852508, LOC105852512, LOC105852516, LOC105852517, LOC105852540, LOC105852542, LOC105852547, LOC105852577, LOC105852591, LOC105852599, LOC105852615, LOC105852620, LOC105852621, LOC105852631, LOC105852639, LOC105852667, LOC105852668,
LOC105852692, LOC105852724, LOC105852739, LOC105852743, LOC105852750, LOC105852752, LOC105852798, LOC105852842, LOC105852843, LOC105852864, LOC105852884, LOC105852886, LOC105852900, LOC105852904, LOC105852915, LOC105852946, LOC105852951, LOC105852993, LOC105853025, LOC105853029, LOC105853058, LOC105853066, LOC105853093, LOC105853095, LOC105853096,
LOC105853107, LOC105853117, LOC105853122, LOC105853123, LOC105853132, LOC105853133, TRNAC-GCA, TRNAG-GCC, TRNAS-AGA, TRNAV-CAC, UGT73P7, UGT79B24, UGT84F2, UGT85K8

Regulon: LOC101500525 targets
Product: ethylene-responsive transcription factor ERF118
